Gut microbiome atlas model msp_0559, a genome-scale metabolic model of unclassified Lachnoclostridium (metagenomic species pangenome msp_0559): subsystems with one or two reactions
The model file names no subsystems; reactions are grouped by the subsystem or pathway that their identifiers have in BiGG, VMH, KEGG or MetaCyc, so a group may be only a fragment of its pathway.

(aminomethyl)phosphonate degradation
1. Pyrophosphate phosphohydrolase (rxn00001), EC 3.6.1.1
   H2O + PPi → 2 Phosphate + 2 H+  (cytosol)

superoxide radicals degradation
1. Superoxide:superoxide oxidoreductase (rxn00206), EC 1.15.1.1
   2 O2- → O2 + H2O2  (cytosol)

glucose and glucose-1-phosphate degradation
1. D-Glucose-1-phosphate phosphohydrolase (rxn00221), EC 3.1.3.10
   H2O + Glucose-1-phosphate → Phosphate + D-Glucose + H+  (cytosol)

Carbon fixation pathways in prokaryotes
1. (3S)-Citryl-CoA oxaloacetate-lyase (rxn00259), EC 4.1.3.34
   Acetyl-CoA + Oxaloacetate → (3S)-Citryl-CoA  (cytosol)

D-Alanine metabolism
1. L-Alanine racemase (rxn00283), EC 5.1.1.1
   L-Alanine ⇌ D-Alanine  (cytosol)
2. D-AlanineD-Alanine ligase (ADP-forming) (rxn00851), EC 6.3.2.4
   ATP + 2 D-Alanine → ADP + Phosphate + H+ + Ala-Ala  (cytosol)

Synthesis and degradation of ketone bodies
1. (S)-3-Hydroxy-3-methylglutaryl-CoA acetoacetate-lyase (rxn00991), EC 4.1.3.4
   HMG-CoA ⇌ Acetyl-CoA + Acetoacetate  (cytosol)
2. Succinyl-CoA:3-oxo-acid CoA-transferase (rxn00290), EC 2.8.3.5
   Succinyl-CoA + Acetoacetate ⇌ Succinate + Acetoacetyl-CoA  (cytosol)

superpathway of chorismate metabolism
1. GTP 7,8-8,9-dihydrolase (rxn00299), EC 3.5.4.16
   H2O + GTP → Formate + H+ + 7,8-Dihydroneopterin 3'-triphosphate  (cytosol)

Lysine degradation
1. L-Lysine carboxy-lyase (rxn00322), EC 4.1.1.18
   L-Lysine + H+ → CO2 + Cadaverine  (cytosol)
2. 5,10-Methylenetetrahydrofolate:glycine hydroxymethyltransferase (rxn02351), EC 2.1.2.1, 4.1.2.-
   Glycine + 4-Trimethylammoniobutanal ⇌ 3-Hydroxy-N6,N6,N6-trimethyl-L-lysine  (cytosol)

S-methyl-5-thio-alpha-D-ribose 1-phosphate degradation II
1. O-Acetyl-L-homoserine acetate-lyase (adding methanethiol) (rxn00453), EC 2.5.1.49, 4.2.99.10
   MTTL + O-Acetyl-L-homoserine → Acetate + L-Methionine + H+  (cytosol)

Carbon fixation in photosynthetic organisms
1. D-Fructose 6-phosphate:D-glyceraldehyde-3-phosphate glycolaldehyde (rxn00785), EC 2.2.1.1
   D-fructose-6-phosphate + Glyceraldehyde3-phosphate ⇌ D-Xylulose5-phosphate + D-Erythrose4-phosphate  (cytosol)
2. Sedoheptulose 1,7-bisphosphate D-glyceraldehyde-3-phosphate-lyase (rxn01334), EC 4.1.2.13
   Sedoheptulose 1,7-bisphosphate ⇌ Glycerone-phosphate + D-Erythrose4-phosphate  (cytosol)

Inositol phosphate metabolism
1. myo-Inositol 1-phosphate phosphahydrolase (rxn00881), EC 3.1.3.25
   H2O + Inositol 1-phosphate → Phosphate + H+ + L-Inositol  (cytosol)
2. myo-Inositol 4-phosphate phosphahydrolase (rxn00882), EC 3.1.3.25
   H2O + Inositol 4-phosphate → Phosphate + H+ + L-Inositol  (cytosol)

Aminobenzoate degradation
1. Benzoyl phosphate phosphohydrolase (rxn01034), EC 3.6.1.7
   H2O + Benzoyl phosphate → Phosphate + 2 H+ + Benzoate  (cytosol)
2. NADPH:p-benzoquinone oxidoreductase (rxn03558), EC 1.6.5.6, 1.6.5.2
   NADPH + H+ + Chinone → NADP + Quinol  (cytosol)

succinoglycan biosynthesis
1. UDP galactose:undecaprenyl-phosphate galactose phosphotransferase (rxn01119), EC 2.7.8.6
   UDP-galactose + Undecaprenylphosphate ⇌ UMP + alpha-D-Galactosyl-diphosphoundecaprenol  (cytosol)

sedoheptulose bisphosphate bypass
1. ATP:Sedoheptulose 7-phosphate 1-phosphotransferase (rxn01343), EC 2.7.1.11
   ATP + Sedoheptulose7-phosphate → ADP + Sedoheptulose 1,7-bisphosphate  (cytosol)

C5-Branched dibasic acid metabolism
1. cis-Aconitate carboxy-lyase (rxn01605), EC 4.1.1.6
   H+ + cis-Aconitate → CO2 + Itaconate  (cytosol)

L-lysine biosynthesis I
1. L-Aspartate-4-semialdehyde hydro-lyase (adding pyruvate and (rxn01644), EC 4.2.1.52
   Pyruvate + L-Aspartate4-semialdehyde → 2 H2O + H+ + Dihydrodipicolinate  (cytosol)

Cyanoamino acid metabolism
1. amygdalin beta-glucosidase (rxn02139), EC 3.2.1.117
   H2O + (R)-Amygdalin → D-Glucose + (R)-Prunasin  (cytosol)
2. (R)-Prunasin beta-D-glucohydrolase (rxn01860), EC 3.2.1.118
   H2O + (R)-Prunasin → D-Glucose + Mandelonitrile  (cytosol)

Polyketide sugar unit biosynthesis
1. dTDP-4-amino-4,6-dideoxy-D-glucose:2-oxoglutarate aminotransferase (rxn01999), EC 2.6.1.33
   2-Oxoglutarate + dTDP-4-amino-4,6-dideoxy-D-glucose → L-Glutamate + dTDP-4-oxo-6-deoxy-D-glucose  (cytosol)

Tropane, piperidine and pyridine alkaloid biosynthesis
1. pseudotropine:NADP+ 3-oxidoreductase (rxn02033), EC 1.1.1.206, 1.1.1.236
   NADPH + H+ + Tropinone → NADP + Tropine  (cytosol)

superpathway of pentose and pentitol degradation
1. D-Arabinonate hydro-lyase (rxn02172), EC 4.2.1.5
   D-Arabinonate → H2O + 2-Dehydro-3-deoxy-D-xylonate  (cytosol)

methylglyoxal degradation VI
1. (R)-Propane-1,2-diol:NAD+ oxidoreductase (rxn02209), EC 1.1.1.77
   NADH + H+ + D-Lactaldehyde → NAD + (R)-1,2-Propanediol  (cytosol)

superpathway of seleno-compound metabolism
1. O3-Acetyl-L-serine acetate-lyase (adding hydrogen sulfide) (rxn02571), EC 2.5.1.47
   O-Acetyl-L-serine + Selenide ⇌ Acetate + H+ + Selenocysteine  (cytosol)

Caprolactam degradation
1. epsilon-Caprolactone lactonohydrolase (rxn02663), EC 3.1.1.17
   H2O + 2-Oxepanone → H+ + 6-Hydroxyhexanoate  (cytosol)

Phosphonate and phosphinate metabolism
1. (2-Aminoethyl)phosphonate:pyruvate aminotransferase (rxn02900), EC 2.6.1.37
   Pyruvate + Ciliatine ⇌ L-Alanine + Phosphonoacetaldehyde  (cytosol)
2. acetyl-CoA:demethylphosphinothricin N-acetyltransferase (rxn14043), EC 2.3.1.-, 2.3.1.183
   Acetyl-CoA + Demethylphosphinothricin ⇌ CoA + N-Adpt  (cytosol)

D-Arginine and D-ornithine metabolism
1. D-threo-2,4-diaminopentanoate:NADP+ oxidoreductase(phosphorylating) (rxn02931), EC 1.2.1.12, 1.4.1.12
   H2O + NADP + 2,4-Diaminopentanoate ⇌ NADPH + NH3 + H+ + 2-Amino-4-oxopentanoate  (cytosol)

enterobacterial common antigen biosynthesis
1. dTDP-4-amino-4,6-dideoxy-D-galactose:2-oxoglutarate aminotransferase (rxn03066), EC 2.6.1.59, 2.6.1.33
   2-Oxoglutarate + dTDP-4-amino-4,6-dideoxy-D-galactose → L-Glutamate + dTDP-4-oxo-6-deoxy-D-glucose  (cytosol)

lactose degradation II
1. 3-Ketolactose galactohydrolase (rxn03273), EC 3.2.1.23
   H2O + 3-Ketolactose → beta-D-Glucose + 3-Keto-beta-D-galactose  (cytosol)

Tyrosine metabolism
1. 3,4-Dihydroxyphenylethyleneglycol:NAD+ oxidoreductase (rxn03333), EC 1.1.1.1
   NADH + H+ + 3,4-Dihydroxymandelaldehyde → NAD + 3,4-Dihydroxyphenylethyleneglycol  (cytosol)

Phenylpropanoid biosynthesis
1. beta-D-Glucosyl-2-coumarinate glucohydrolase (rxn03402), EC 3.2.1.21
   H2O + beta-D-Glucosyl-2-coumarinate → D-Glucose + 2-Coumarinate  (cytosol)
2. S-adenosyl-L-methionine:caffeoyl-CoA 3-O-methyltransferase (rxn04432), EC 2.1.1.104
   S-Adenosyl-L-methionine + 5-Hydroxyferuloyl-CoA ⇌ S-Adenosyl-homocysteine + H+ + Sinapoyl-CoA  (cytosol)

Lipopolysaccharide biosynthesis
1. sedoheptulose 7-phosphate isomerase (rxn03917), EC 5.-.-.-
   Sedoheptulose7-phosphate ⇌ D-Glycero-D-manno-heptose7-phosphate  (cytosol)
2. D-glycero-D-manno-heptose 1,7-bisphosphate phosphatase (rxn03919), EC 3.1.-.-
   H2O + D-Glycero-D-manno-heptose1-7-bisphosphate → Phosphate + H+ + D-Glycero-D-manno-heptose1-phosphate  (cytosol)

Butirosin and neomycin biosynthesis
1. FMNH2:NADP+ oxidoreductase (rxn03975), EC 1.5.1.29
   NADPH + FMN + H+ → NADP + FMNH2  (cytosol)

Biosynthesis of ansamycins
1. sedoheptulose-7-phosphate:D-glyceraldehyde-3-phosphate (rxn04443), EC 2.2.1.1
   ribose-5-phosphate + Aminofructose 6-phosphate → Sedoheptulose7-phosphate + Iminoerythrose 4-phosphate  (cytosol)

Biosynthesis of vancomycin group antibiotics
1. rxn04476
   S-Adenosyl-L-methionine + dTDP-3-amino-2,3,6-trideoxy-D-threo-hexopyranos-4-ulose → S-Adenosyl-homocysteine + H+ + dTDP-3-amino-2,3,6-trideoxy-C-methyl-D-erythro-hexopyranos-4-ulose  (cytosol)
2. rxn04482
   FMN + (S)-4-Hydroxymandelate → FMNH2 + 4-Hydroxybenzoylformate  (cytosol)

Naphthalene degradation
1. alcohol:NAD+ oxidoreductase (rxn04726), EC 1.1.1.1
   NADH + H+ + 1-Naphthaldehyde → NAD + 1-Naphthalenemethanol  (cytosol)
2. alcohol:NAD+ oxidoreductase (rxn04736), EC 1.1.1.1
   NADH + H+ + 2-Naphthaldehyde → NAD + (2-Naphthyl)methanol  (cytosol)

Metabolism of xenobiotics by cytochrome P450
1. 1,2-Dihydronaphthalene-1,2-diol dehydrogenase (rxn04822), EC 1.3.1.20
   NADP + 1,2-Dihydronaphthalene-1,2-diol → NADPH + H+ + 1,2-Naphthalenediol  (cytosol)

adenosylcobalamin biosynthesis II (aerobic)
1. S-adenosyl-L-methionine:precorrin-1 C-methyltransferase (rxn05006), EC 2.1.1.107
   S-Adenosyl-homocysteine + H+ + Precorrin 2 → S-Adenosyl-L-methionine + Precorrin 1  (cytosol)
2. S-adenosyl-L-methionine:uroporphyrinogen-III C-methyltransferase (rxn05005), EC 2.1.1.107
   S-Adenosyl-homocysteine + H+ + Precorrin 1 → S-Adenosyl-L-methionine + UroporphyrinogenIII  (cytosol)

long-chain fatty acid activation
1. fatty-acid--CoA ligase (tetradecanoate) (rxn05736), EC 6.2.1.3
   ATP + CoA + H+ + Myristic acid → PPi + AMP + Myristoyl-CoA  (cytosol)

Fatty Acid Degradation
1. primary_alcohol:NAD+ oxidoreductase (rxn05871), EC 1.1.1.1, 1.1.1.71
   NADH + H+ + RCHO → NAD + 1-Alcohol  (cytosol)
2. Rubredoxin:NAD+ oxidoreductase (rxn06071), EC 1.18.1.1, 1.18.1.4
   NAD + Reduced rubredoxin ⇌ NADH + H+ + Oxidized rubredoxin  (cytosol)

N-Glycan biosynthesis
1. GDPmannose:dolichyl-phosphate O-beta-D-mannosyltransferase (rxn05918), EC 2.4.1.83
   GDP-mannose + Dolichyl phosphate ⇌ GDP + Dolichyl phosphate D-mannose  (cytosol)

S-adenosyl-L-methionine cycle I
1. S-(5-deoxy-D-ribos-5-yl)-L-homocysteine homocysteine-lyase (rxn05958), EC 4.4.1.21
   S-Ribosylhomocysteine → Homocysteine + 4-5-dihydroxy-2-3-pentanedione  (cytosol)

Ether lipid metabolism
1. Acetyl-CoA:1-alkyl-sn-glycero-3-phosphate 2-O-acetyltransferase (rxn06664), EC 2.3.1.51
   Acyl-CoA + 1-Alkyl-sn-glycero-3-phosphate → CoA + 2-Acyl-1-alkyl-sn-glycero-3-phosphate  (cytosol)

Glycosphingolipid biosynthesis - ganglio series
1. N-Acetyl-D-galactosaminyl-(N-acetylneuraminyl)-D-galactosyl-D- (rxn06737), EC 3.2.1.52
   H2O + GM2 → N-Acetyl-D-chondrosamine + GM3  (cytosol)

Penicillin and cephalosporin biosynthesis
1. Penicillin hydrolase (rxn07099), EC 3.5.2.6
   H2O + Penam → H+ + Penicilloic acid  (cytosol)

UREA CYCLE
1. rxn07456, EC 6.3.5.5
   2 ATP + NH3 + H2CO3 → 2 ADP + Phosphate + H+ + Carbamoylphosphate  (cytosol)

vancomycin resistance I
1. D-Ala-D-Ala dipeptidase (rxn07466), EC 3.4.13.22, 3.4.17.14
   H2O + Ala-Ala ⇌ 2 D-Alanine  (cytosol)

Biosynthesis of unsaturated fatty acids
1. rxn07573, EC 1.1.1.-
   NADPH + H+ + 3-Oxostearoyl-CoA → NADP + 3-Hydroxystearoyl-CoA  (cytosol)

superpathway of fatty acid biosynthesis II (plant)
1. enoyl-[acyl-carrier-protein] reductase (NADH) (n-C16:0) (rxn08392), EC 1.3.1.9
   NADH + H+ + (2E)-Hexadecenoyl-[acp] → NAD + Palmitoyl-ACP  (cytosol)

superpathway of branched chain amino acid biosynthesis
1. ketol-acid reductoisomerase (2-Acetolactate) (rxn08764), EC 1.1.1.86
   NADPH + H+ + 2-Aceto-2-hydroxybutanoate → NADP + 2,3-Dihydroxy-3-methylvalerate  (cytosol)

superpathway of phospholipid biosynthesis I (bacteria)
1. stearoyl-glycerol-3-phosphate O-acyltransferase (rxn10204), EC 2.3.1.15
   Glycerol-3-phosphate + strcoa → CoA + 1-octadecanoyl-sn-glycerol 3-phosphate  (cytosol)

Flavone and flavonol biosynthesis
1. beta-D-glucuronoside glucuronosohydrolase (rxn11513), EC 3.2.1.31
   H2O + Luteolin 7-O-[beta-D-glucuronosyl-(1->2)-beta-D-glucuronide]-4'-O-beta-D- glucuronide → Glucuronate + Luteolin 7-O-beta-D-diglucuronide  (cytosol)

sulfide oxidation III (persulfide dioxygenase)
1. S-sulfanylglutathione:oxygen oxidoreductase (rxn14050), EC 1.13.11.18
   H2O + O2 + S-Sulfanylglutathione → GSH + Sulfite  (cytosol)

ketogluconate metabolism
1. 2-dehydro-L-idonate:NADP+ 5-oxidoreductase (rxn14063), EC 1.1.1.274
   NADP + L-Sorbosonate ⇌ NADPH + H+ + 2,5-diketo-D-gluconate  (cytosol)

Limonene and pinene degradation
1. 4-isopropenyl-7-methyloxepan-2-one lactonohydrolase (rxn14136), EC 3.1.1.83
   H2O + (4S,7R)-4-Isopropenyl-7-methyl-2-oxo-oxepanone → (3S)-6-Hydroxy-3-isopropenyl-heptanoate  (cytosol)

ATP biosynthesis
1. ATP synthase (four protons for one ATP) (periplasm) (rxn08173), EC 3.6.3.14, 7.1.2.2
   ADP [cytosol] + Phosphate [cytosol] + 4 H+ [extracellularC] → H2O [cytosol] + ATP [cytosol] + 3 H+ [cytosol]

L-leucine degradation I
1. 4-Methyl-2-oxopentanoate:NAD+ oxidoreductase (rxn01207_1), EC 1.2.1.25
   ADP + Phosphate + Isovaleryl-CoA → ATP + CoA + Isovaleric acid  (cytosol)